Target: CYP4A22
Organism: Homo sapiens
Evidence: text mining, prediction, high-throughput screens or automatic expansion of pathway diagrams; not curated as such by hand
Identifier: Q5TCH4
Protein name: Cytochrome P450 4A22

Text-mined or predicted regulation:
1. PPARA (Peroxisome proliferator-activated receptor alpha) induces transcription of CYP4A22 [GEREDB; PMID 12127257, 20594415]
2. Transcription factors without a cited paper, each regulates transcription of CYP4A22: CTCF, EGR1 [PAZAR, DoRothEA confidence D]; TEAD2, ZNF197, ZNF318, ZNF766 [ReMap, DoRothEA confidence D]